# Propanoate Metabolism (SMP0645213, PW685558)

Organism: Brachyspira pilosicoli B2904
Category: Metabolite Pathway / Metabolic
Propagated by homology from SMP0000957

## Reactions among these elements
1.  (2Z)-2-aminobut-2-enoate => 2-iminobutanoate
2. 2-iminobutanoate + Water + Hydrogen Ion => Ammonium + 2-Ketobutyric acid
3. Adenosine diphosphate + propanoyl phosphate => Adenosine triphosphate + Propionic acid; catalysed by acetate kinase

## Proteins
Citrate synthase; Aldolase; 3-isopropylmalate dehydratase large subunit; 3-hydroxybutyryl-CoA dehydrogenase; Acetate kinase; Phosphate acetyltransferase; Threonine synthase; Pyruvate dehydrogenase

## Genes in the diagram
cstA, leuC, mcpB, crt, ackA

## Compounds and other labels in the diagram
 (2Z)-2-aminobut-2-enoate; 2-iminobutanoate; 2-Ketobutyric acid; 2-Methylcitric acid; 4Fe-4S; Adenosine diphosphate; Adenosine monophosphate; Adenosine triphosphate; Adenosylcobalamin; Amino acid; Ammonium; Carbon dioxide; cis-2-Methylaconitate; Coenzyme A; Formic acid; Hydrogen Ion; L-Threonine; Magnesium; Methylisocitric acid; Methylmalonyl-CoA; Oxalacetic acid; Phosphate; propanoyl phosphate; Propionic acid; Propionyl-CoA; Protein; Pyrophosphate; Pyruvic acid; Succinic acid; Succinyl-CoA; Water

## Summary
Starting from L-threonine, this compound is deaminated through a threonine deaminase resulting in a hydrogen ion, a water molecule and a (2z)-2-aminobut-2-enoate. The latter compound then isomerizes to a 2-iminobutanoate, This compound then reacts spontaneously with hydrogen ion and a water molecule resulting in a ammonium and a 2-Ketobutyric acid. The latter compound interacts with CoA through a pyruvate formate-lyase / 2-ketobutyrate formate-lyase resulting in a formic acid and a propionyl-CoA. Propionyl-CoA can then be processed either into a 2-methylcitric acid or into a propanoyl phosphate. Propionyl-CoA interacts with oxalacetic acid and a water molecule through a 2-methylcitrate synthase resulting in a hydrogen ion, a CoA and a 2-Methylcitric acid.The latter compound is dehydrated through a 2-methylcitrate dehydratase resulting in a water molecule and cis-2-methylaconitate. The latter compound is then dehydrated by a bifunctional aconitate hydratase 2 and 2-methylisocitrate dehydratase resulting in a water molecule and methylisocitric acid. The latter compound is then processed by 2-methylisocitrate lyase resulting in a release of succinic acid and pyruvic acid. Succinic acid can then interact with a propionyl-CoA through a propionyl-CoA:succinate CoA transferase resulting in a propionic acid and a succinyl CoA. Succinyl-CoA is then isomerized through a methylmalonyl-CoA mutase resulting in a methylmalonyl-CoA. This compound is then decarboxylated through a methylmalonyl-CoA decarboxylase resulting in a release of Carbon dioxide and Propionyl-CoA. Propionyl-CoA interacts with a phosphate through a phosphate acetyltransferase / phosphate propionyltransferase resulting in a CoA and a propanoyl phosphate. Propionyl-CoA can react with a phosphate through a phosphate acetyltransferase / phosphate propionyltransferase resulting in a CoA and a propanoyl phosphate. The latter compound is then dephosphorylated through a ADP driven acetate kinase/propionate kinase protein complex resulting in an ATP and Propionic acid. Propionic acid can be processed by a reaction with CoA through a ATP-driven propionyl-CoA synthetase resulting in a pyrophosphate, an AMP and a propionyl-CoA.